One subsystem of EMBL GEMs Pseudarthrobacter phenanthrenivorans Sphe3, a genome-scale metabolic model of Pseudarthrobacter phenanthrenivorans Sphe3: 93 reactions and 87 genes.
The model file names no subsystems; reactions are grouped by the subsystem or pathway that their identifiers have in BiGG, VMH, KEGG or MetaCyc, so a group may be only a fragment of its pathway.

- H+ [extracellular space] + 2-Phosphoglycolate [extracellular space] ⇌ 2-Phosphoglycolate [cytosol] + H+ [cytosol]. 2 Phosphoglycolate transport inout via proton symport, no gene assigned.
- L Arabinitol [extracellular space] ⇌ L Arabinitol [cytosol]. L arabinitol transport via passive diffusion, no gene assigned.
- Phosphoenolpyruvate [cytosol] + N-Acetyl-D-glucosamine [extracellular space] → N-Acetyl-D-glucosamine 6-phosphate [cytosol] + Pyruvate [cytosol]. N-Acetyl-D-glucosamine transport via PEP:Pyr PTS, encoded by WP_013602544.1 or (WP_013599585.1 and WP_013602545.1 and WP_013602799.1).
- Acetyl-cystine-bimane [cytosol] ⇌ Acetyl-cystine-bimane [extracellular space]. ACYSBMNt, no gene assigned.
- ATP [cytosol] + H2O [cytosol] + L-Arabinose [extracellular space] → ADP [cytosol] + L-Arabinose [cytosol] + H+ [cytosol] + Phosphate [cytosol]. L-arabinose transport via ABC system (EC 3.6.3.17), encoded by WP_013599222.1 and WP_013602300.1 and WP_013602423.1.
- L-Arabinose [extracellular space] + H+ [extracellular space] ⇌ L-Arabinose [cytosol] + H+ [cytosol]. L-arabinose transport via proton symport, encoded by WP_013599837.1.
- L-Asparagine [extracellular space] + H+ [extracellular space] ⇌ L-Asparagine [cytosol] + H+ [cytosol]. L asparagine reversible transport via proton symport, encoded by WP_013602774.1.
- Beta-Alanine [extracellular space] + H+ [extracellular space] → Beta-Alanine [cytosol] + H+ [cytosol]. Beta Alanine transport in via proton symport, encoded by WP_013602901.1.
- Bimane [cytosol] ⇌ Bimane [extracellular space]. BMNt, no gene assigned.
- ATP [cytosol] + Cadmium [cytosol] + H2O [cytosol] → ADP [cytosol] + H+ [cytosol] + Phosphate [cytosol] + Cadmium [extracellular space]. Cadmium transport out via ABC system (EC 3.6.3.46), encoded by WP_013601178.1.
- ATP [cytosol] + H2O [cytosol] + Choline [extracellular space] → ADP [cytosol] + Choline [cytosol] + H+ [cytosol] + Phosphate [cytosol]. Choline transport via ABC system, encoded by WP_013601722.1 and WP_013601723.1 and WP_013601724.1 and WP_013601725.1.
- Citrate [extracellular space] + H+ [extracellular space] + Magnesium [extracellular space] → Citrate [cytosol] + H+ [cytosol] + Magnesium [cytosol]. Citrate transport in via Mg complex, encoded by WP_013600428.1.
- Citrate [extracellular space] + H+ [extracellular space] + Mn2+ [extracellular space] → Citrate [cytosol] + H+ [cytosol] + Mn2+ [cytosol]. Citrate transport in via Mn complex, encoded by WP_013600428.1.
- Citrate [extracellular space] + H+ [extracellular space] + Nickel [extracellular space] → Citrate [cytosol] + H+ [cytosol] + Nickel [cytosol]. Citrate transport in via Ni complex, encoded by WP_013600428.1.
- Calcium [extracellular space] + Citrate [extracellular space] + H+ [extracellular space] → Calcium [cytosol] + Citrate [cytosol] + H+ [cytosol]. Citrate transport in via Ca complex, encoded by WP_013600428.1.
- H+ [cytosol] + 2 Chloride [extracellular space] ⇌ 2 Chloride [cytosol] + H+ [extracellular space]. Chloride transport via proton antiport (2:1) (periplasm), no gene assigned.
- ATP [cytosol] + H2O [cytosol] + L-Carnitine [extracellular space] → ADP [cytosol] + L-Carnitine [cytosol] + H+ [cytosol] + Phosphate [cytosol]. L-carnitine transport via ABC system, encoded by WP_013601722.1 and WP_013601723.1 and WP_013601724.1 and WP_013601725.1.
- Cytidine [extracellular space] + H+ [extracellular space] → Cytidine [cytosol] + H+ [cytosol]. Cytidine transport in via proton symport, no gene assigned.
- D-Alanine [extracellular space] + H+ [extracellular space] ⇌ D-Alanine [cytosol] + H+ [cytosol]. D-alanine transport via proton symport, encoded by WP_013600099.1 or WP_013602770.1.
- H+ [extracellular space] + D-Serine [extracellular space] ⇌ H+ [cytosol] + D-Serine [cytosol]. D-serine transport via proton symport, encoded by WP_013602770.1.
- ATP [cytosol] + H2O [cytosol] + Fe2+ [extracellular space] → ADP [cytosol] + Fe2+ [cytosol] + H+ [cytosol] + Phosphate [cytosol]. Iron (II) transport via ABC system, encoded by WP_013601323.1 or (WP_013599258.1 and WP_013599947.1).
- ATP [cytosol] + H2O [cytosol] + Fe3+ [extracellular space] → ADP [cytosol] + Fe3+ [cytosol] + H+ [cytosol] + Phosphate [cytosol]. Iron (III) transport via ABC system (EC 3.6.3.30), encoded by WP_013599258.1 and WP_013599947.1.
- H+ [extracellular space] + Folate [extracellular space] ⇌ H+ [cytosol] + Folate [cytosol]. Folate transport via proton simport, no gene assigned.
- Phosphoenolpyruvate [cytosol] + D-Fructose [extracellular space] → D-Fructose 1-phosphate [cytosol] + Pyruvate [cytosol]. D-fructose transport via PEP:Pyr PTS, encoded by WP_013599586.1 or WP_013601746.1 or (WP_013599586.1 and WP_013602799.1) or (WP_013599585.1 and WP_013599586.1 and WP_013602799.1).
- D-Fructose [periplasm] + H+ [periplasm] → D-Fructose [cytosol] + H+ [cytosol]. D-fructose transport in via proton symport (periplasm), encoded by WP_013602793.1.
- Fumarate [extracellular space] + H+ [extracellular space] ⇌ Fumarate [cytosol] + H+ [cytosol]. Fumarate reversible transport via symport, encoded by WP_013602552.1 or WP_041652020.1.
- Phosphoenolpyruvate [cytosol] + D-Glucosamine [extracellular space] → D-Glucosamine 6-phosphate [cytosol] + Pyruvate [cytosol]. D-glucosamine transport via PEP:Pyr PTS, encoded by WP_013599585.1 and WP_013602545.1 and WP_013602799.1.
- ATP [cytosol] + H2O [cytosol] + D-Glucose [extracellular space] → ADP [cytosol] + D-Glucose [cytosol] + H+ [cytosol] + Phosphate [cytosol]. D-glucose transport via ABC system (EC 3.6.3.17), encoded by WP_013602596.1 and WP_013602636.1 and WP_085930088.1.
- H+ [extracellular space] + D Gluconate [extracellular space] → H+ [cytosol] + D Gluconate [cytosol]. D gluconate transport via proton symport, encoded by WP_013600224.1.
- D-Gluconate [extracellular space] + H+ [extracellular space] ⇌ D-Gluconate [cytosol] + H+ [cytosol]. D-gluconate transport via proton symport, reversible, encoded by WP_013599568.1 or WP_013600224.1.
- D-Glucuronate [extracellular space] + H+ [extracellular space] ⇌ D-Glucuronate [cytosol] + H+ [cytosol]. D-glucuronate transport via proton symport, reversible, no gene assigned.
- ATP [cytosol] + H2O [cytosol] + L-Glutamine [extracellular space] → ADP [cytosol] + L-Glutamine [cytosol] + H+ [cytosol] + Phosphate [cytosol]. L-glutamine transport via ABC system (EC 3.6.3.21), encoded by WP_013601694.1 and WP_013601695.1 and WP_013601696.1 and WP_041652187.1.
- ATP [cytosol] + H2O [cytosol] + L-Glutamate [extracellular space] → ADP [cytosol] + L-Glutamate [cytosol] + H+ [cytosol] + Phosphate [cytosol]. L-glutamate transport via ABC system (EC 3.6.3.21), encoded by WP_013601655.1 and WP_013601961.1.
- L-Glutamate [extracellular space] + H+ [extracellular space] ⇌ L-Glutamate [cytosol] + H+ [cytosol]. L glutamate transport via proton symport  reversible, encoded by WP_013600403.1.
- ATP [cytosol] + H2O [cytosol] + Beta-1,3/1,4-glucan (Barley, n=6, Glc beta1->3,4 Glc) [extracellular space] → ADP [cytosol] + H+ [cytosol] + Phosphate [cytosol] + Beta-1,3/1,4-glucan (Barley, n=6, Glc beta1->3,4 Glc) [cytosol]. Glucan transport via ATP transporter, no gene assigned.
- ATP [cytosol] + H2O [cytosol] + Beta-1,3/1,4-glucan (Barley, n=4, Glc beta1->3,4 Glc) [extracellular space] → ADP [cytosol] + H+ [cytosol] + Phosphate [cytosol] + Beta-1,3/1,4-glucan (Barley, n=4, Glc beta1->3,4 Glc) [cytosol]. Glucan transport via ATP transporter, no gene assigned.
- L-Glutamate [extracellular space] + Sodium [extracellular space] → L-Glutamate [cytosol] + Sodium [cytosol]. Na+/glutamate symport, encoded by WP_013600403.1.
- ATP [cytosol] + H2O [cytosol] + Glycine betaine [extracellular space] → ADP [cytosol] + Glycine betaine [cytosol] + H+ [cytosol] + Phosphate [cytosol]. Glycine betaine transport via ABC system, encoded by WP_013601722.1 and WP_013601723.1 and WP_013601724.1 and WP_013601725.1.
- Glycine betaine [extracellular space] + H+ [extracellular space] ⇌ Glycine betaine [cytosol] + H+ [cytosol]. Glycine betaine transport via proton symport, reversible, encoded by WP_013599387.1.
- Glycerol [extracellular space] → Glycerol [cytosol]. Glycerol transport via uniport (facilitated diffusion), encoded by WP_013601061.1.
- H+ [periplasm] + Hexadecanoate (n-C16:0) [periplasm] → H+ [cytosol] + Hexadecanoate (n-C16:0) [cytosol]. Hexadecanoate transport via proton symport, encoded by WP_013602156.1.
- Hg2+ [extracellular space] ⇌ Hg2+ [cytosol]. Mercury transport, encoded by WP_013602150.1.
- H+ [extracellular space] + L-Histidine [extracellular space] ⇌ H+ [cytosol] + L-Histidine [cytosol]. L histidine reversible transport via proton symport, encoded by WP_013600231.1.
- H+ [extracellular space] + 4-Hydroxyphenylacetate [extracellular space] ⇌ H+ [cytosol] + 4-Hydroxyphenylacetate [cytosol]. Ydroxyphenylacetate transport in via proton symporter, encoded by WP_013599539.1.
- H+ [extracellular space] + Magnesium [extracellular space] + Isocitrate [extracellular space] → H+ [cytosol] + Isocitrate [cytosol] + Magnesium [cytosol]. Isocitrate transport in via Mg complex, encoded by WP_013600428.1.
- H+ [extracellular space] + Myo-Inositol [extracellular space] ⇌ H+ [cytosol] + Myo-Inositol [cytosol]. Inositol transport in via proton symport, encoded by WP_041651972.1.
- Phosphoenolpyruvate [cytosol] + Lactose [extracellular space] → Pyruvate [cytosol] + Lactose-6-phosphate [cytosol]. Lactose transport via PEP:Pyr PTS, no gene assigned.
- ATP [cytosol] + H2O [cytosol] + Lactose [extracellular space] → ADP [cytosol] + H+ [cytosol] + Lactose [cytosol] + Phosphate [cytosol]. Lactose transport via ABC system (import), encoded by (WP_013599954.1 and WP_013602251.1 and WP_013602255.1) or (WP_013601203.1 and WP_013602304.1 and WP_013602305.1).
- L-Leucine [periplasm] + Sodium [periplasm] ⇌ L-Leucine [cytosol] + Sodium [cytosol]. L-leucine transport in via sodium symport, no gene assigned.
- L-Lactate [cytosol] + H+ [extracellular space] → H+ [cytosol] + L-Lactate [extracellular space]. L LACt3, encoded by WP_013600064.1.
- ATP [cytosol] + H2O [cytosol] + Laminaribiose [extracellular space] → ADP [cytosol] + H+ [cytosol] + Phosphate [cytosol] + Laminaribiose [cytosol]. Laminoribiose transport via ABC-transporter, no gene assigned.
- L-Lysine [cytosol] + H+ [extracellular space] → H+ [cytosol] + L-Lysine [extracellular space]. L lysine transport out via proton antiport reversible, encoded by WP_013602783.1.
- H+ [extracellular space] + L-Malate [extracellular space] ⇌ H+ [cytosol] + L-Malate [cytosol]. L malate reversible transport via proton symport, encoded by WP_013602552.1 or WP_041652020.1.
- ATP [cytosol] + H2O [cytosol] + Maltose [extracellular space] → ADP [cytosol] + H+ [cytosol] + Maltose [cytosol] + Phosphate [cytosol]. Maltose transport via ABC system (EC 3.6.3.19), encoded by WP_013602596.1 and WP_013602636.1 and WP_085930088.1.
- ATP [cytosol] + H2O [cytosol] + Maltoheptaose [extracellular space] → ADP [cytosol] + H+ [cytosol] + Maltoheptaose [cytosol] + Phosphate [cytosol]. MALTHPabc, encoded by WP_013602596.1 and WP_013602636.1 and WP_085930088.1.
- Phosphoenolpyruvate [cytosol] + Maltose [extracellular space] → Maltose 6'-phosphate [cytosol] + Pyruvate [cytosol]. Maltose transport via PEP:Pyr PTS, no gene assigned.
- Magnesium [extracellular space] → Magnesium [cytosol]. Magnesium transport in/out via permease (no H+), encoded by WP_013601682.1 or WP_013601734.1.
- Phosphoenolpyruvate [cytosol] + D-Mannitol [extracellular space] → D-Mannitol 1-phosphate [cytosol] + Pyruvate [cytosol]. Mannitol transport via PEP:Pyr PTS, encoded by WP_013599585.1 and WP_013602797.1 and WP_013602799.1.
- H+ [extracellular space] + Mn2+ [extracellular space] → H+ [cytosol] + Mn2+ [cytosol]. Manganese transport in via proton symport, encoded by WP_013599227.1 or WP_013603046.1.
- Sodium [cytosol] + 2 H+ [extracellular space] → 2 H+ [cytosol] + Sodium [extracellular space]. Sodium proton antiporter (H:NA is 2), encoded by WP_013602148.1.
- ATP [cytosol] + H2O [cytosol] + Nickel [extracellular space] → ADP [cytosol] + H+ [cytosol] + Nickel [cytosol] + Phosphate [cytosol]. Nickel transport via ABC system (EC 3.6.3.24), encoded by WP_013599536.1 or (WP_013599536.1 and WP_013601573.1).
- Nitrite [cytosol] + Nitrate [extracellular space] → Nitrate [cytosol] + Nitrite [extracellular space]. Nitrate transport in via nitrite antiport, encoded by WP_013602507.1.
- ATP [cytosol] + H2O [cytosol] + Phosphate [extracellular space] → ADP [cytosol] + H+ [cytosol] + 2 Phosphate [cytosol]. Phosphate transport via ABC system (EC 3.6.3.27), encoded by WP_013599509.1.
- ATP [cytosol] + H2O [cytosol] + L-Proline [extracellular space] → ADP [cytosol] + H+ [cytosol] + Phosphate [cytosol] + L-Proline [cytosol]. L-proline transport via ABC system, encoded by WP_013601722.1 and WP_013601723.1 and WP_013601724.1 and WP_013601725.1.
- H+ [extracellular space] + Raffinose [extracellular space] → H+ [cytosol] + Raffinose [cytosol]. Raffinose transport in via proton symport, no gene assigned.
- ATP [cytosol] + H2O [cytosol] + D-Ribose [extracellular space] → ADP [cytosol] + H+ [cytosol] + Phosphate [cytosol] + D-Ribose [cytosol]. D-ribose transport via ABC system (EC 3.6.3.17), encoded by WP_013602596.1 and WP_013602636.1 and WP_085930088.1.
- ATP [cytosol] + H2O [cytosol] + L-Serine [periplasm] → ADP [cytosol] + H+ [cytosol] + Phosphate [cytosol] + L-Serine [cytosol]. L-serine transport via ABC system (periplasm), encoded by WP_013600307.1 and WP_013600308.1 and WP_013600309.1 and WP_041651998.1 and WP_085930062.1.
- H+ [extracellular space] + Shikimate [extracellular space] ⇌ H+ [cytosol] + Shikimate [cytosol]. SKMt2, encoded by WP_013600395.1.
- H+ [extracellular space] + Sulfate [extracellular space] → H+ [cytosol] + Sulfate [cytosol]. Sulfate transport in via proton symport, encoded by WP_013602519.1.
- ATP [cytosol] + H2O [cytosol] + Spermidine [extracellular space] → ADP [cytosol] + H+ [cytosol] + Phosphate [cytosol] + Spermidine [cytosol]. Spermidine transport via ABC system (EC 3.6.3.31), no gene assigned.
- Sulfur [extracellular space] ⇌ Sulfur [cytosol]. Sulfur diffusion, spontaneous (no gene).
- Phosphoenolpyruvate [cytosol] + Sucrose [extracellular space] → Pyruvate [cytosol] + Sucrose 6-phosphate [cytosol]. Sucrose transport via PEP:Pyr PTS, no gene assigned.
- Succinate [cytosol] + L-tartrate [extracellular space] ⇌ L-tartrate [cytosol] + Succinate [extracellular space]. Tartrate/succinate antiporter, encoded by WP_013599539.1.
- H+ [extracellular space] + Thymidine [extracellular space] → H+ [cytosol] + Thymidine [cytosol]. Thymidine transport in via proton symport, no gene assigned.
- H+ [extracellular space] + Thymine [extracellular space] ⇌ H+ [cytosol] + Thymine [cytosol]. Thymine transport inout via proton symport, no gene assigned.
- H+ [extracellular space] + L-Threonine [extracellular space] ⇌ H+ [cytosol] + L-Threonine [cytosol]. L threonine reversible transport via proton symport, encoded by WP_013599946.1.
- ATP [cytosol] + H2O [cytosol] + Trehalose [extracellular space] → ADP [cytosol] + H+ [cytosol] + Phosphate [cytosol] + Trehalose [cytosol]. Trehalose  transport via ABC system, encoded by WP_013602596.1 and WP_013602636.1 and WP_085930088.1.
- H+ [extracellular space] + Uracil [extracellular space] → H+ [cytosol] + Uracil [cytosol]. Uracil transport in via proton symport, encoded by WP_013599420.1 or WP_013602327.1.
- H+ [extracellular space] + Urate [extracellular space] ⇌ H+ [cytosol] + Urate [cytosol]. Urate permease, no gene assigned.
- H+ [extracellular space] + Xanthine [extracellular space] → H+ [cytosol] + Xanthine [cytosol]. Xanthine transport in via proton symport, encoded by WP_013602339.1.
- ATP [cytosol] + H2O [cytosol] + Xylotriose [extracellular space] → ADP [cytosol] + H+ [cytosol] + Phosphate [cytosol] + Xylotriose [cytosol]. Xylotriose ABC transport, no gene assigned.
- ATP [cytosol] + H2O [cytosol] + D-Xylose [extracellular space] → ADP [cytosol] + H+ [cytosol] + Phosphate [cytosol] + D-Xylose [cytosol]. D-xylose transport via ABC system, encoded by (WP_013600001.1 and WP_013600002.1 and WP_013600193.1) or (WP_013600261.1 and WP_013600262.1 and WP_041651992.1) or (WP_013602596.1 and WP_013602636.1 and WP_085930088.1).
- ATP [cytosol] + H2O [cytosol] + Xylan (4 backbone units, 1 glcur side chain) [extracellular space] → ADP [cytosol] + H+ [cytosol] + Phosphate [cytosol] + Xylan (4 backbone units, 1 glcur side chain) [cytosol]. Oligo-xylan ABC transport, no gene assigned.
- ATP [cytosol] + H2O [cytosol] + Xylobiose [extracellular space] → ADP [cytosol] + H+ [cytosol] + Phosphate [cytosol] + Xylobiose [cytosol]. Xylobiose ABC transport, no gene assigned.
- Cadmium [cytosol] + H+ [extracellular space] + Potassium [extracellular space] → H+ [cytosol] + Potassium [cytosol] + Cadmium [extracellular space]. Cadminum transport out via antiport, encoded by WP_013599657.1.
- Potassium [cytosol] + Sodium [extracellular space] → Sodium [cytosol] + Potassium [extracellular space]. NAKtr, encoded by WP_013602709.1.
- Zinc [cytosol] + H+ [extracellular space] + Potassium [extracellular space] → H+ [cytosol] + Potassium [cytosol] + Zinc [extracellular space]. Zinc transport out via antiport, encoded by WP_013599657.1.
- Citrate [extracellular space] + H+ [extracellular space] + Zinc [extracellular space] → Citrate [cytosol] + H+ [cytosol] + Zinc [cytosol]. Citrate transport in via Zn complex, encoded by WP_013600428.1.
- Citrate [extracellular space] + Co2+ [extracellular space] + H+ [extracellular space] → Citrate [cytosol] + Co2+ [cytosol] + H+ [cytosol]. Citrate transport in via Co complex, encoded by WP_013600428.1.
- Co2+ [cytosol] ⇌ Co2+ [extracellular space]. Cobalt (Co+2) transport via diffusion (extracellular to cytoplasm), encoded by WP_013601734.1.
- ATP [cytosol] + H2O [cytosol] + Co2+ [extracellular space] → ADP [cytosol] + Co2+ [cytosol] + H+ [cytosol] + Phosphate [cytosol]. Cobalt transport via ABC system, encoded by WP_013602690.1 and WP_041653311.1.
- ATP [cytosol] + H2O [cytosol] + Cu2+ [extracellular space] → ADP [cytosol] + Cu2+ [cytosol] + H+ [cytosol] + Phosphate [cytosol]. Copper transport via ABC system (EC 3.6.3.4), encoded by WP_013602881.1.
- ATP [cytosol] + Cu2+ [cytosol] + H2O [cytosol] → ADP [cytosol] + H+ [cytosol] + Phosphate [cytosol] + Cu2+ [extracellular space]. Copper export via ATPase (EC 3.6.3.4), encoded by WP_013601178.1 or WP_013602732.1 or WP_013602881.1 or WP_081459901.1.

Subsystem: Transport